Organism: Oryza sativa Kitaake
Source: MapMan bin assignment (PLAZA 5.0)

Genes assigned to this bin (7):
OsKitaake02g205600, OsKitaake02g243700, OsKitaake03g307000, OsKitaake04g130700, OsKitaake08g066700, OsKitaake08g168900, OsKitaake09g045100

MapMan bin: Chromatin organisation > post-translational histone modification > histone lysine methylation > class-II histone methyltransferase (ASH)
Identifier: 12.3.3.3
Parent bin: Chromatin organisation > post-translational histone modification > histone lysine methylation
